L-proline degradation into L-glutamate in Flavobacterium luteum

Class: Amino-acid degradation. Proteins placed by automatic annotation (unreviewed entries).

Sub-pathway: L-glutamate from L-proline
Step 2 of 2: L-glutamate gamma-semialdehyde dehydrogenase (EC 1.2.1.88). Genes: pruA (F6464_08705, A0A7J5AFK7)
  L-glutamate 5-semialdehyde + NAD(+) + H2O = L-glutamate + NADH + 2 H(+) [RHEA:30235]
